Organism: Actinophytocola xanthii. Proteins placed by automatic annotation (unreviewed entries).

Sub-pathway: CO(2) and NH(3) from urea (urease route)
Step 1 of 1: urease (EC 3.5.1.5). Genes: ureA (BU204_09645, A0A1Q8CTQ7), ureC (BU204_09655, A0A1Q8CTR9)
  urea + 2 H2O + H(+) = hydrogencarbonate + 2 NH4(+) [RHEA:20557]

Pathway: urea degradation (nitrogen metabolism) in Actinophytocola xanthii.
